Pyruvate oxidation in Xianfuyuplasma coldseepsis zrk13

Genome GCF_014023125.1 (Mycoplasmota); 8 of 10 orthologous groups present.

- AcoB, Pyruvate/2-oxoglutarate/acetoin dehydrogenase complex, dehydrogenase (E1) component, beta subunit (COG0022; EC 1.2.4.1): G4Z02_RS01655 (WP_258878119.1, 325 aa)
  N(6)-[(R)-lipoyl]-L-lysyl-[protein] + pyruvate + H(+) = N(6)-[(R)-S(8)-acetyldihydrolipoyl]-L-lysyl-[protein] + CO2
- AceF, Pyruvate/2-oxoglutarate dehydrogenase complex, dihydrolipoamide acyltransferase (E2) component (COG0508; EC 2.3.1.12): G4Z02_RS01650 (WP_258878118.1, 434 aa)
  N(6)-[(R)-dihydrolipoyl]-L-lysyl-[protein] + acetyl-CoA = N(6)-[(R)-S(8)-acetyldihydrolipoyl]-L-lysyl-[protein] + CoA
- PorA, Pyruvate:ferredoxin oxidoreductase or related 2-oxoacid:ferredoxin oxidoreductase, alpha subunit (COG0674; EC 1.2.7.1): G4Z02_RS00675 (WP_258877924.1, 355 aa), G4Z02_RS01385 (WP_258878064.1, 1178 aa)
  2 oxidized [2Fe-2S]-[ferredoxin] + pyruvate + CoA = 2 reduced [2Fe-2S]-[ferredoxin] + acetyl-CoA + CO2 + H(+)
- PorB, Pyruvate:ferredoxin oxidoreductase or related 2-oxoacid:ferredoxin oxidoreductase, beta subunit (COG1013; EC 1.2.7.1): G4Z02_RS00670 (WP_258877923.1, 255 aa), G4Z02_RS01385 (WP_258878064.1, 1178 aa)
  2 oxidized [2Fe-2S]-[ferredoxin] + pyruvate + CoA = 2 reduced [2Fe-2S]-[ferredoxin] + acetyl-CoA + CO2 + H(+)
- PorG, Pyruvate:ferredoxin oxidoreductase or related 2-oxoacid:ferredoxin oxidoreductase, gamma subunit (COG1014; EC 1.2.7.1): G4Z02_RS00665 (WP_258877922.1, 180 aa), G4Z02_RS01385 (WP_258878064.1, 1178 aa), G4Z02_RS04580 (WP_258878674.1, 188 aa)
  2 oxidized [2Fe-2S]-[ferredoxin] + pyruvate + CoA = 2 reduced [2Fe-2S]-[ferredoxin] + acetyl-CoA + CO2 + H(+)
- AcoA, TPP-dependent pyruvate or acetoin dehydrogenase subunit alpha (COG1071; EC 1.2.4.1): G4Z02_RS01660 (WP_258878120.1, 360 aa)
  N(6)-[(R)-lipoyl]-L-lysyl-[protein] + pyruvate + H(+) = N(6)-[(R)-S(8)-acetyldihydrolipoyl]-L-lysyl-[protein] + CO2
- PorD, Pyruvate:ferredoxin oxidoreductase or related 2-oxoacid:ferredoxin oxidoreductase, delta subunit (COG1144; EC 1.2.7.1): G4Z02_RS05545 (WP_258877016.1, 433 aa)
  2 oxidized [2Fe-2S]-[ferredoxin] + pyruvate + CoA = 2 reduced [2Fe-2S]-[ferredoxin] + acetyl-CoA + CO2 + H(+)
- PflD, Pyruvate-formate lyase (COG1882; EC 2.3.1.54): G4Z02_RS08665 (WP_258877622.1, 488 aa)
  formate + acetyl-CoA = pyruvate + CoA
Not found in this genome: AceE (COG2609), PDC1 (COG3961)
